Pantothenate and CoA biosynthesis - Dechloromonas aromatica
KEGG pathway dar00770
Organism: Dechloromonas aromatica (Prokaryotes > Bacteria > Betaproteobacteria > Dechloromonas)
Derived from the reference map by orthology, which does not show that the pathway is active here.
Class: Metabolism > Metabolism of cofactors and vitamins

[Pantothenate biosynthesis, valine/L-aspartate => pantothenate (module M00119, complete in this genome)]
Step 1: L-Valine <=> 3-Methyl-2-oxobutanoic acid. L-Valine + 2-Oxoglutarate <=> 3-Methyl-2-oxobutanoic acid + L-Glutamate (R01214, EC 2.6.1.42). Catalysed by branched-chain amino acid aminotransferase: Daro_3294, Daro_4078.
Step 2: 3-Methyl-2-oxobutanoic acid => 2-Dehydropantoate. 5,10-Methylenetetrahydrofolate + 3-Methyl-2-oxobutanoic acid + H2O <=> Tetrahydrofolate + 2-Dehydropantoate (R01226, EC 2.1.2.11). Catalysed by 3-methyl-2-oxobutanoate hydroxymethyltransferase: Daro_3185.
Step 3: 2-Dehydropantoate <=> (R)-Pantoate. (R)-Pantoate + NADP+ <=> 2-Dehydropantoate + NADPH + H+ (R02472, EC 1.1.1.169). Catalysed by 2-dehydropantoate 2-reductase: Daro_1913.
Step 4: New starting compound: L-Aspartate => beta-Alanine. L-Aspartate <=> beta-Alanine + CO2 (R00489, EC 4.1.1.11). Catalysed by aspartate 1-decarboxylase: Daro_3187.
Step 5: (R)-Pantoate + beta-Alanine => Pantothenate. ATP + (R)-Pantoate + beta-Alanine <=> AMP + Diphosphate + Pantothenate (R02473, EC 6.3.2.1). Catalysed by pantoate--beta-alanine ligase: Daro_3186.

[Coenzyme A biosynthesis, pantothenate => CoA (module M00120, complete in this genome)]
Step 1: Pantothenate => D-4'-Phosphopantothenate. ATP + Pantothenate <=> ADP + D-4'-Phosphopantothenate (R03018, EC 2.7.1.33). Catalysed by type III pantothenate kinase: Daro_3756.
Step 2: D-4'-Phosphopantothenate => (R)-4'-Phosphopantothenoyl-L-cysteine. CTP + D-4'-Phosphopantothenate + L-Cysteine <=> CMP + Diphosphate + (R)-4'-Phosphopantothenoyl-L-cysteine (R04231, EC 6.3.2.5). Catalysed by phosphopantothenoylcysteine decarboxylase / phosphopantothenate---cysteine ligase: Daro_3141.
Step 3: (R)-4'-Phosphopantothenoyl-L-cysteine => Pantetheine 4'-phosphate. (R)-4'-Phosphopantothenoyl-L-cysteine <=> Pantetheine 4'-phosphate + CO2 (R03269, EC 4.1.1.36). Catalysed by phosphopantothenoylcysteine decarboxylase / phosphopantothenate---cysteine ligase: Daro_3141.
Step 4: Pantetheine 4'-phosphate <=> Dephospho-CoA. ATP + Pantetheine 4'-phosphate <=> Diphosphate + Dephospho-CoA (R03035, EC 2.7.7.3). Catalysed by pantetheine-phosphate adenylyltransferase: Daro_3723.
Step 5: Dephospho-CoA => CoA. ATP + Dephospho-CoA <=> ADP + CoA (R00130, EC 2.7.1.24). Catalysed by dephospho-CoA kinase: Daro_3709.

[Further reactions]
- CoA + Apo-[acyl-carrier protein] => Acyl-carrier protein + Adenosine 3',5'-bisphosphate. CoA + Apo-[acyl-carrier protein] <=> Adenosine 3',5'-bisphosphate + Acyl-carrier protein (R01625, EC 2.7.8.7, 2.7.8.-). Catalysed by holo-[acyl-carrier protein] synthase: Daro_2033; 4'-phosphopantetheinyl transferase: Daro_0173.
- Pyruvate => (S)-2-Acetolactate. (S)-2-Acetolactate + CO2 <=> 2 Pyruvate (R00226, EC 2.2.1.6). Catalysed by acetolactate synthase I/II/III large subunit: Daro_1620, Daro_3075; acetolactate synthase I/III small subunit: Daro_1619, Daro_3074.
- (S)-2-Acetolactate => (R)-2,3-Dihydroxy-3-methylbutanoate. (R)-2,3-Dihydroxy-3-methylbutanoate + NADP+ <=> (S)-2-Acetolactate + NADPH + H+ (R04439, EC 1.1.1.86). Catalysed by ketol-acid reductoisomerase: Daro_3073.
- (R)-2,3-Dihydroxy-3-methylbutanoate => 3-Methyl-2-oxobutanoic acid. (R)-2,3-Dihydroxy-3-methylbutanoate <=> 3-Methyl-2-oxobutanoic acid + H2O (R04441, EC 4.2.1.9). Catalysed by dihydroxy-acid dehydratase: Daro_0302.
- Pantetheine => Pantetheine 4'-phosphate. ATP + Pantetheine <=> ADP + Pantetheine 4'-phosphate (R02971, EC 2.7.1.33). Catalysed by type III pantothenate kinase: Daro_3756.
- N-((R)-Pantothenoyl)-L-cysteine => (R)-4'-Phosphopantothenoyl-L-cysteine. ATP + N-((R)-Pantothenoyl)-L-cysteine <=> ADP + (R)-4'-Phosphopantothenoyl-L-cysteine (R04391, EC 2.7.1.33). Catalysed by type III pantothenate kinase: Daro_3756.

[Modules complete in this genome]
- Valine/isoleucine biosynthesis, pyruvate => valine / 2-oxobutanoate => isoleucine (M00019)
- Pantothenate biosynthesis, valine/L-aspartate => pantothenate (M00119)
- Coenzyme A biosynthesis, pantothenate => CoA (M00120)
